Coenzyme F420 biosynthesis in Prauserella sediminis

Class: Cofactor biosynthesis. Proteins placed by automatic annotation (unreviewed entries).

Member: phosphoenolpyruvate guanylyltransferase (EC 2.7.7.105). Genes: fbiD (FB384_000380, A0A839XNC1)
  phosphoenolpyruvate + GTP + H(+) = enolpyruvoyl-2-diphospho-5'-guanosine + diphosphate [RHEA:30519]
